One subsystem of Gut microbiome atlas model msp_1152, a genome-scale metabolic model of unclassified Sutterellaceae (metagenomic species pangenome msp_1152): 12 reactions.
The model file names no subsystems; reactions are grouped by the subsystem or pathway that their identifiers have in BiGG, VMH, KEGG or MetaCyc, so a group may be only a fragment of its pathway.

- Pyruvate + H+ + Glyceraldehyde3-phosphate → CO2 + 1-deoxy-D-xylulose5-phosphate in the cytosol. 1-Deoxy-D-xylulose-5-phosphate pyruvate-lyase (carboxylating) (EC 2.2.1.7), no gene assigned.
- L-Cysteine + C15811 ⇌ L-Alanine + C15812 in the cytosol. L-cysteine:[ThiI] sulfurtransferase (EC 2.8.1.7), no gene assigned.
- H2O + TPP → Phosphate + H+ + Thiamine phosphate in the cytosol. Thiamin diphosphate phosphohydrolase (EC 3.6.1.15), no gene assigned.
- ATP + Thiamine phosphate ⇌ ADP + TPP in the cytosol. ATP:thiamin-phosphate phosphotransferase (EC 2.7.4.16), no gene assigned.
- ATP + TPP ⇌ ADP + Thiamin triphosphate in the cytosol. ATP:thiamin pyrophosphotransferase (EC 2.7.4.15, 2.7.6.2), no gene assigned.
- H2O + Thiamine phosphate → Phosphate + H+ + Thiamin in the cytosol. thiamin phosphatase, extracellular (EC 3.1.3.-, 3.1.3.2), no gene assigned.
- ATP + Thiamin → AMP + TPP in the cytosol. ATP:thiamin pyrophosphotransferase (EC 2.7.6.2), no gene assigned.
- H2O + Thiamin → H+ + Toxopyrimidine + 4-Methyl-5--2-hydroxyethyl-thiazole in the cytosol. Thiamin hydrolase (EC 3.5.99.2), no gene assigned.
- ATP + Toxopyrimidine → ADP + 4-Amino-5-phosphomethyl-2-methylpyrimidine in the cytosol. ATP:4-amino-5-hydroxymethyl-2-methylpyrimidine 5-phosphotransferase (EC 2.7.1.49), no gene assigned.
- ATP + 4-Amino-5-phosphomethyl-2-methylpyrimidine ⇌ ADP + 4-Amino-2-methyl-5-diphosphomethylpyrimidine in the cytosol. ATP:4-amino-2-methyl-5-phosphomethylpyrimidine phosphotransferase (EC 2.7.4.7), no gene assigned.
- H+ + 4-Methyl-5--2-phosphoethyl-thiazole + 4-Amino-2-methyl-5-diphosphomethylpyrimidine ⇌ PPi + Thiamine phosphate in the cytosol. 2-Methyl-4-amino-5-hydroxymethylpyrimidine-diphosphate:4-methyl-5- (EC 2.5.1.3), no gene assigned.
- ATP + 4-Methyl-5--2-hydroxyethyl-thiazole → ADP + 4-Methyl-5--2-phosphoethyl-thiazole in the cytosol. ATP:4-methyl-5-(2-hydroxyethyl)-thiazole 2-phosphotransferase (EC 2.7.1.50), no gene assigned.

Subsystem: Thiamine metabolism